FoF1-type ATP synthase in Dissulfurimicrobium hydrothermale Sh68

Genome GCF_022026155.1 (Other_Bacteria); 8 of 12 orthologous groups present.

- AtpA, FoF1-type ATP synthase, alpha subunit (COG0056; EC 7.1.2.2): LGS26_RS00665 (WP_237888772.1, 507 aa)
  ATP + H2O + 4 H(+)(in) = ADP + phosphate + 5 H(+)(out)
- AtpD, FoF1-type ATP synthase, beta subunit (COG0055; EC 7.1.2.2): LGS26_RS00655 (WP_237888770.1, 473 aa)
  ATP + H2O + 4 H(+)(in) = ADP + phosphate + 5 H(+)(out)
- AtpG, FoF1-type ATP synthase, gamma subunit (COG0224; EC 7.1.2.2): LGS26_RS00660 (WP_237888771.1, 293 aa)
  ATP + H2O + 4 H(+)(in) = ADP + phosphate + 5 H(+)(out)
- AtpH, FoF1-type ATP synthase, delta subunit (COG0712; EC 7.1.2.2): LGS26_RS00670 (WP_237888773.1, 183 aa)
  ATP + H2O + 4 H(+)(in) = ADP + phosphate + 5 H(+)(out)
- AtpC, FoF1-type ATP synthase, epsilon subunit (COG0355; EC 7.1.2.2): LGS26_RS00650 (WP_237888769.1, 137 aa)
  ATP + H2O + 4 H(+)(in) = ADP + phosphate + 5 H(+)(out)
- AtpB, FoF1-type ATP synthase, membrane subunit a (COG0356; EC 7.1.2.2): LGS26_RS00585 (WP_237888757.1, 238 aa)
  ATP + H2O + 4 H(+)(in) = ADP + phosphate + 5 H(+)(out)
- AtpF, FoF1-type ATP synthase, membrane subunit b or b' (COG0711; EC 7.1.2.2): LGS26_RS00675 (WP_237888774.1, 248 aa), LGS26_RS00680 (WP_237888775.1, 141 aa)
  ATP + H2O + 4 H(+)(in) = ADP + phosphate + 5 H(+)(out)
- AtpE, FoF1-type ATP synthase, membrane subunit c/Archaeal/vacuolar-type H+-ATPase, subunit K (COG0636; EC 7.1.2.2): LGS26_RS00580 (WP_237889972.1, 119 aa)
  ATP + H2O + 4 H(+)(in) = ADP + phosphate + 5 H(+)(out)
Not found in this genome: AtpI (COG3312), AtpZ (COG5336), Atp1 (COG5756), AtpR (COG5757)
